Lysine metabolism in Paeniclostridium sordellii R32668
Subsystem of AGORA2 Paeniclostridium sordellii R32668, a genome-scale metabolic model of Paeniclostridium sordellii R32668, version 2.01. It holds 5 reactions and 6 genes.
Reactions are grouped by the subsystem they have in other AGORA2 strains.

1. N-acetyl-L,L-diaminopimelate deacetylase, EC 3.5.1.47
   H2O + N6-Acetyl-LL-2,6-diaminoheptanedioate ⇌ LL-2,6-Diaminoheptanedioate + Acetate  (cytoplasm)
   Genes: Paeniclostridium_sordellii_R32668__.RAST.CDS.477 or Paeniclostridium_sordellii_R32668__.RAST.CDS.2898 or Paeniclostridium_sordellii_R32668__.RAST.CDS.1459

2. diaminopimelate epimerase, EC 5.1.1.7
   LL-2,6-Diaminoheptanedioate ⇌ meso-2,6-Diaminoheptanedioate  (cytoplasm)
   Genes: Paeniclostridium_sordellii_R32668__.RAST.CDS.2551

3. L-2-Amino-6-oxopimelate conversion to 2,3,4,5-Tetrahydrodipicolinate (spontaneous)
   L-2-Amino-6-oxopimelate → H2O + H+ + 2,3,4,5-Tetrahydrodipicolinate  (cytoplasm)

4. Lysine 2,3-aminomutase (EC 5.4.3.2)
   L-lysine ⇌ (3S)-3,6-Diaminohexanoate  (cytoplasm)
   Genes: Paeniclostridium_sordellii_R32668__.RAST.CDS.2132

5. lysine decarboxylase, EC 4.1.1.18
   H+ + L-lysine → 1,5-Diaminopentane + CO2  (cytoplasm)
   Genes: Paeniclostridium_sordellii_R32668__.RAST.CDS.443

Genes: Paeniclostridium_sordellii_R32668__.RAST.CDS.477, Paeniclostridium_sordellii_R32668__.RAST.CDS.2898, Paeniclostridium_sordellii_R32668__.RAST.CDS.1459, Paeniclostridium_sordellii_R32668__.RAST.CDS.2551, Paeniclostridium_sordellii_R32668__.RAST.CDS.2132, Paeniclostridium_sordellii_R32668__.RAST.CDS.443